Organism: Neobacillus bataviensis. Proteins placed by automatic annotation (unreviewed entries).

Sub-pathway: glutaryl-CoA from L-lysine
Step 6 of 6: dihydrolipoyllysine-residue succinyltransferase (EC 2.3.1.61). Genes: FB550_11070 (A0A561D1Z4)
  N(6)-[(R)-dihydrolipoyl]-L-lysyl-[protein] + succinyl-CoA = N(6)-[(R)-S(8)-succinyldihydrolipoyl]-L-lysyl-[protein] + CoA [RHEA:15213]

Pathway: L-lysine degradation via saccharopine pathway (amino-acid degradation) in Neobacillus bataviensis.
